Cell cycle

Organism: Pisum sativum
Source: Plant Reactome R-PSA-9640670; GO: cell cycle (GO:0007049)

Inferred computationally, by protein orthology, from the curated rice pathway; names of forms and residue numbers follow that pathway's proteins.

Parent pathway: Cellular processes
Sub-pathways:
- Mitosis

Participating genes (sub-pathways included) (68): PCNA, Psat0s2466g0040, Psat0s2485g0160, Psat0s2745g0160, Psat0s2745g0240, Psat0s312g0040, Psat0s4013g0080, Psat1g030560, Psat1g031400, Psat1g091400, Psat1g138600, Psat1g164200, Psat2g066720, Psat2g080560, Psat2g114480, Psat2g121160, Psat2g166640, Psat3g019960, Psat3g068520, Psat3g148200, Psat3g163800, Psat4g001160, Psat4g032920, Psat4g047800, Psat4g052520, Psat4g066840, Psat4g084120, Psat4g116360, Psat4g126480, Psat4g145000, Psat5g002720, Psat5g041800, Psat5g045520, Psat5g060760, Psat5g085800, Psat5g086560, Psat5g094440, Psat5g128520, Psat5g135040, Psat5g159760, Psat5g168480, Psat5g222760, Psat5g275120, Psat6g007800, Psat6g012600, Psat6g040520, Psat6g072600, Psat6g083240, Psat6g156480, Psat6g162360, Psat6g220000, Psat6g222760, Psat7g024280, Psat7g056760, Psat7g076760, Psat7g076800, Psat7g090360, Psat7g094160, Psat7g094200, Psat7g094720, Psat7g153200, Psat7g171840, Psat7g182640, Psat7g187080, Psat7g189880, Psat7g191720, Psat7g203480, Psat7g263960